# Cell wall organisation > hemicellulose > heteromannan

Organism: Physcomitrium patens
Source: MapMan bin assignment (PLAZA 5.0)

Cell wall organisation > hemicellulose > heteromannan > biosynthesis (17):
LOC112273888, LOC112275135, LOC112276643, LOC112277318, LOC112282810, LOC112283650, LOC112284111, LOC112285783, LOC112290961, LOC112291355, LOC112291472, LOC112294283, LOC112294312, LOC112294313, LOC112294395, LOC112295593, Pp3c6_4060

Cell wall organisation > hemicellulose > heteromannan > modification and degradation (8):
LOC112274238, LOC112281069, LOC112282025, LOC112282288, LOC112283371, LOC112283376, LOC112284135, LOC112290441

Identifier: 21.2.3
Parent bin: Cell wall organisation > hemicellulose
Child terms with annotated genes: Cell wall organisation > hemicellulose > heteromannan > biosynthesis (17); Cell wall organisation > hemicellulose > heteromannan > modification and degradation (8)
